Biotin metabolism - Miniphocaeibacter halophilus
KEGG pathway mhap00780
Organism: Miniphocaeibacter halophilus (Prokaryotes > Bacteria > other Bacillota > Miniphocaeibacter)
Derived from the reference map by orthology, which does not show that the pathway is active here.
Class: Metabolism > Metabolism of cofactors and vitamins

Biotin (vitamin H or vitamin B7) is the essential cofactor of biotin-dependent carboxylases, such as pyruvate carboxylase and acetyl-CoA carboxylase. Mammals cannot synthesize biotin, while in bacteria, fungi, and plants it is synthesized from pimelate thioester through different pathways. In E. coli and many organisms, pimelate thioester is derived from malonyl-ACP. The pathway starts with the methylation to malonyl-ACP methyl ester, followed by the fatty acid chain elongation cycle to form pimeloyl-ACP methyl ester, which is then demethylated to form pimeloyl-ACP. Pimeloyl-ACP is converted to biotin through the final four steps in the biotin bicyclic ring assembly, which are conserved among biotin-producing organisms. In B. subtilis, biotin is derived from pimeloyl-ACP formed by oxidative cleavage of long-chain acyl-ACPs. Some bacteria synthesize biotin from pimeloyl-CoA derived from pimelate. Biotin is covalently attached to biotin-dependent carboxylase by biotin protein ligase, also known as holocarboxylase synthase in mammals, to form an active holocarboxylase. After degradation of the biotinylated carboxylase into biocytin, it is further degraded by biotinidase to release free biotin, which is recycled in holocarboxylase synthesis. Biotin is catabolized by beta-oxidation of the valeric acid side chain or oxidation of sulfur in the heterocyclic ring.

## Pimeloyl-ACP biosynthesis, BioC-BioH pathway, malonyl-ACP => pimeloyl-ACP (module M00572, partly present)
1) Malonyl-[acyl-carrier protein] => Malonyl-[acp] methyl ester. Reaction R09543. No gene is listed for this step.
2) Malonyl-[acp] methyl ester => 3-Ketoglutaryl-[acp] methyl ester. Malonyl-[acp] methyl ester + Malonyl-[acyl-carrier protein] <=> 3-Ketoglutaryl-[acp] methyl ester + CO2 + Acyl-carrier protein (R10115, EC 2.3.1.179). Catalysed by 3-oxoacyl-[acyl-carrier-protein] synthase II: fabF (JFY71_00995).
3) 3-Ketoglutaryl-[acp] methyl ester => 3-Hydroxyglutaryl-[acp] methyl ester. 3-Ketoglutaryl-[acp] methyl ester + NADPH + H+ <=> 3-Hydroxyglutaryl-[acp] methyl ester + NADP+ (R10116, EC 1.1.1.100). Catalysed by 3-oxoacyl-[acyl-carrier protein] reductase: fabG (JFY71_01000).
4) 3-Hydroxyglutaryl-[acp] methyl ester => Enoylglutaryl-[acp] methyl ester. 3-Hydroxyglutaryl-[acp] methyl ester <=> Enoylglutaryl-[acp] methyl ester + H2O (R10117, EC 4.2.1.59). Catalysed by 3-hydroxyacyl-[acyl-carrier-protein] dehydratase: fabZ (JFY71_00990).
5) Enoylglutaryl-[acp] methyl ester => Glutaryl-[acp] methyl ester. Reaction R10118. No gene is listed for this step.
6) Glutaryl-[acp] methyl ester => 3-Ketopimeloyl-[acp] methyl ester. Glutaryl-[acp] methyl ester + Malonyl-[acyl-carrier protein] <=> 3-Ketopimeloyl-[acp] methyl ester + CO2 + Acyl-carrier protein (R10119, EC 2.3.1.179). Catalysed by 3-oxoacyl-[acyl-carrier-protein] synthase II: fabF.
7) 3-Ketopimeloyl-[acp] methyl ester => 3-Hydroxypimeloyl-[acp] methyl ester. 3-Ketopimeloyl-[acp] methyl ester + NADPH + H+ <=> 3-Hydroxypimeloyl-[acp] methyl ester + NADP+ (R10120, EC 1.1.1.100). Catalysed by 3-oxoacyl-[acyl-carrier protein] reductase: fabG.
8) 3-Hydroxypimeloyl-[acp] methyl ester => Enoylpimeloyl-[acp] methyl ester. 3-Hydroxypimeloyl-[acp] methyl ester <=> Enoylpimeloyl-[acp] methyl ester + H2O (R10121, EC 4.2.1.59). Catalysed by 3-hydroxyacyl-[acyl-carrier-protein] dehydratase: fabZ.
9) Enoylpimeloyl-[acp] methyl ester => Pimeloyl-[acyl-carrier protein] methyl ester. Reaction R10122. No gene is listed for this step.
10) Pimeloyl-[acyl-carrier protein] methyl ester => Pimeloyl-[acyl-carrier protein]. Reaction R09725. No gene is listed for this step.

## Further reactions
* Dethiobiotin => Biotin. Dethiobiotin + Sulfur donor + 2 S-Adenosyl-L-methionine + 2 e- + 2 H+ <=> Biotin + 2 L-Methionine + 2 5'-Deoxyadenosine (R01078, EC 2.8.1.6). Catalysed by biotin synthase: hydE (JFY71_07075).
* Biotin => Biotinyl-5'-AMP. ATP + Biotin <=> Diphosphate + Biotinyl-5'-AMP (R01074, EC 6.3.4.15). Catalysed by BirA family transcriptional regulator, biotin operon repressor / biotin---[acetyl-CoA-carboxylase] ligase: JFY71_04630.
* Biotinyl-5'-AMP => Holo-[carboxylase]. Biotinyl-5'-AMP + Apo-[carboxylase] <=> AMP + Holo-[carboxylase] (R05145, EC 6.3.4.15). Catalysed by BirA family transcriptional regulator, biotin operon repressor / biotin---[acetyl-CoA-carboxylase] ligase: JFY71_04630.
